AGORA2 Rudanella lutea DSM 19387: Fatty acid oxidation
Organism: Rudanella lutea DSM 19387
8 reactions and 11 genes.

- Acetyl-CoA + Butanoyl-CoA ⇌ 3-Oxohexanoyl-CoA + CoA in the cytosol. acetyl-CoA C-acyltransferase (butanoyl-CoA) (r) (EC 2.3.1.16), encoded by (g.29244.CDS.2378 or g.29244.CDS.4 or g.29244.CDS.2032) or (g.29244.CDS.2032 or g.29244.CDS.4 or g.29244.CDS.788 or g.29244.CDS.2378).
- Acetyl-CoA + Hexanoyl-CoA (n-C6:0CoA) ⇌ 3-Oxooctanoyl-CoA + CoA in the cytosol. acetyl-CoA C-acyltransferase (hexanoyl-CoA) (r) (EC 2.3.1.16), encoded by g.29244.CDS.2032 or g.29244.CDS.4 or g.29244.CDS.2378.
- Acetyl-CoA + Octanoyl-CoA (n-C8:0CoA) ⇌ 3-Oxodecanoyl-CoA + CoA in the cytosol. acetyl-CoA C-acyltransferase (octanoyl-CoA) (r) (EC 2.3.1.16), encoded by g.29244.CDS.2378 or g.29244.CDS.4 or g.29244.CDS.2032.
- Acetyl-CoA + Decanoyl-CoA (n-C10:0CoA) ⇌ 3-Oxododecanoyl-CoA + CoA in the cytosol. acetyl-CoA C-acyltransferase (decanoyl-CoA) (r) (EC 2.3.1.16), encoded by g.29244.CDS.2378 or g.29244.CDS.4 or g.29244.CDS.2032.
- Acetyl-CoA + Dodecanoyl-CoA (n-C12:0CoA) ⇌ 3-Oxotetradecanoyl-CoA + CoA in the cytosol. acetyl-CoA C-acyltransferase (dodecanoyl-CoA) (r) (EC 2.3.1.16), encoded by g.29244.CDS.4 or g.29244.CDS.2378 or g.29244.CDS.2032.
- Acetyl-CoA + Tetradecanoyl-CoA (n-C14:0CoA) ⇌ 3-oxopalmitoyl-CoA(4-) + CoA in the cytosol. acetyl-CoA C-acyltransferase (tetradecanoyl-CoA) (r) (EC 2.3.1.16), encoded by g.29244.CDS.4 or g.29244.CDS.2378 or g.29244.CDS.2032.
- acyl carrier protein + Acetyl-CoA ⇌ Acetyl-ACP + CoA in the cytosol. Acetyl Coenzyme A Acp Transacylase (EC 2.3.1.38), encoded by (g.29244.CDS.2661 or g.29244.CDS.2990 or g.29244.CDS.4879) and g.29244.CDS.3608.
- acyl carrier protein + Malonyl-CoA ⇌ CoA + Malonyl-[acyl-carrier protein] in the cytosol. Malonyl Coenzyme A-Acp Transacylase (EC 2.3.1.85), encoded by g.29244.CDS.5173 or g.29244.CDS.2281 or g.29244.CDS.3557.

Genes: g.29244.CDS.2378, g.29244.CDS.4, g.29244.CDS.2032, g.29244.CDS.788, g.29244.CDS.2661, g.29244.CDS.2990, g.29244.CDS.4879, g.29244.CDS.3608, g.29244.CDS.5173, g.29244.CDS.2281, g.29244.CDS.3557